N(7)-methylguanine-tRNA biosynthesis in Vreelandella zhuhanensis

Class: tRNA modification. Proteins placed by automatic annotation (unreviewed entries).

Member: tRNA (guanine(46)-N(7))-methyltransferase (EC 2.1.1.33). Genes: trmB (GPM19_07440, A0A7X3KR58)
  guanosine(46) in tRNA + S-adenosyl-L-methionine = N(7)-methylguanosine(46) in tRNA + S-adenosyl-L-homocysteine [RHEA:42708]
